Purine nucleoside salvage in Siphonobacter aquaeclarae

Class: Purine metabolism. Proteins placed by automatic annotation (unreviewed entries).

Other members. Genes: SAMN04488090_0887 (A0A1G9K618)
